A KEGG organism pathway
Organism: Campylobacter hepaticus (Prokaryotes > Bacteria > Campylobacterota > Campylobacter)
The steps and any description are KEGG's general ones. This genome's genes are matched to them by orthology.
Only part of this genome's gene assignments is listed here.

[Reactions]
  Agmatine => N-Carbamoylputrescine. Agmatine + H2O <=> N-Carbamoylputrescine + Ammonia (R01416, EC 3.5.3.12). Catalysed by agmatine deiminase: A2J15_002120.
  N1-[(S)-3-amino-3-carboxypropyl]agmatine => N1-(3-Aminopropyl)agmatine. N1-[(S)-3-amino-3-carboxypropyl]agmatine <=> N1-(3-Aminopropyl)agmatine + CO2 (R13284, EC 4.1.1.127). Catalysed by carboxyaminopropylagmatine decarboxylase: nspC (A2J15_004040).
  L-erythro-4-Hydroxyglutamate => (4R)-4-Hydroxy-2-oxoglutarate. L-erythro-4-Hydroxyglutamate + 2-Oxoglutarate <=> (4R)-4-Hydroxy-2-oxoglutarate + L-Glutamate (R05052, EC 2.6.1.1). Catalysed by aspartate aminotransferase: A2J15_002925.

The pathway described above: Arginine and proline metabolism - Campylobacter hepaticus
KEGG pathway chw00330
Class: Metabolism > Amino acid metabolism
